L-serine biosynthesis in Thermaerobacillus caldiproteolyticus

Class: Amino-acid biosynthesis. Proteins placed by automatic annotation (unreviewed entries).

Sub-pathway: L-serine from 3-phospho-D-glycerate
Step 1 of 3: phosphoglycerate dehydrogenase (EC 1.1.1.95); 2-oxoglutarate reductase (EC 1.1.1.399). Genes: HNR31_000011 (A0A7V9Z395)
  (2R)-3-phosphoglycerate + NAD(+) = 3-phosphooxypyruvate + NADH + H(+) [RHEA:12641]
  (R)-2-hydroxyglutarate + NAD(+) = 2-oxoglutarate + NADH + H(+) [RHEA:49612]
Step 2 of 3: phosphoserine transaminase (EC 2.6.1.52). Genes: serC (HNR31_001568, A0A7V9Z663)
  O-phospho-L-serine + 2-oxoglutarate = 3-phosphooxypyruvate + L-glutamate [RHEA:14329]
  4-(phosphooxy)-L-threonine + 2-oxoglutarate = (R)-3-hydroxy-2-oxo-4-phosphooxybutanoate + L-glutamate [RHEA:16573]
